Pentose phosphate pathway in Candida tropicalis MYA-3404

Class: Carbohydrate degradation. Proteins placed by automatic annotation (unreviewed entries).

Sub-pathway: D-ribose 5-phosphate from D-ribulose 5-phosphate (non-oxidative stage)
Step 1 of 1: ribose-5-phosphate isomerase (EC 5.3.1.6). Genes: CTRG_02166 (C5M9K4)
  aldehydo-D-ribose 5-phosphate = D-ribulose 5-phosphate [RHEA:14657]

Sub-pathway: D-glyceraldehyde 3-phosphate and beta-D-fructose 6-phosphate from D-ribose 5-phosphate and D-xylulose 5-phosphate (non-oxidative stage)
Step 2 of 3: transaldolase (EC 2.2.1.2). Genes: CTRG_00726 (C5M3T7)
  D-sedoheptulose 7-phosphate + D-glyceraldehyde 3-phosphate = D-erythrose 4-phosphate + beta-D-fructose 6-phosphate [RHEA:17053]

Sub-pathway: D-ribulose 5-phosphate from D-glucose 6-phosphate (oxidative stage)
Step 1 of 3: glucose-6-phosphate dehydrogenase (NADP(+)) (EC 1.1.1.49); glucose-6-phosphate dehydrogenase [NAD(P)(+)] (EC 1.1.1.363). Genes: CTRG_03250 (C5MB08)
  D-glucose 6-phosphate + NADP(+) = 6-phospho-D-glucono-1,5-lactone + NADPH + H(+) [RHEA:15841]
Step 3 of 3: phosphogluconate dehydrogenase (NADP(+)-dependent, decarboxylating) (EC 1.1.1.44). Genes: CTRG_03660 (C5MC68)
  6-phospho-D-gluconate + NADP(+) = D-ribulose 5-phosphate + CO2 + NADPH [RHEA:10116]

Sub-pathway: D-xylulose 5-phosphate from D-ribulose 5-phosphate (non-oxidative stage)
Step 1 of 1: ribulose-phosphate 3-epimerase (EC 5.1.3.1). Genes: CTRG_04945 (C5MFV2)
  D-ribulose 5-phosphate = D-xylulose 5-phosphate [RHEA:13677]
